# Xanthomonas oryzae pv. oryzae CFBP7340

Carbohydrate-active enzymes of this genome, by CAZy family (locus or protein name [GenBank protein]).
Taxonomy ID: 64187
Lineage: cellular organisms; Bacteria; Pseudomonadati; Pseudomonadota; Gammaproteobacteria; Lysobacterales; Lysobacteraceae; Xanthomonas; Xanthomonas oryzae
Glycoside Hydrolases (GH) in 74 proteins; GlycosylTransferases (GT) in 41 proteins; Polysaccharide Lyases (PL) in 1 proteins; Carbohydrate Esterases (CE) in 5 proteins; Carbohydrate-Binding Modules (CBM) in 14 proteins

GH2
  EBA12_15905 [QBN70494.1]
  EBA12_03475 [QBN67427.1]
GH3
  EBA12_09715 [QBN70402.1]
  EBA12_15910 [QBN69259.1]
  EBA12_14830 [QBN70478.1]
  EBA12_15495 [QBN69196.1]
  EBA12_19980 [QBN69856.1]
  EBA12_21740 [QBN70089.1]
GH5
  EBA12_09745 [QBN70404.1]
  EBA12_00170 [QBN66969.1]
  EBA12_00185 [QBN66970.1]
  EBA12_00195 [QBN66971.1]
GH5+CBM2
  EBA12_03085 [QBN67369.1]
GH5+CBM63
  EBA12_02955 [QBN67353.1]
GH6
  EBA12_02960 [QBN67354.1]
GH10
  EBA12_21805 [QBN70097.1]
GH12
  EBA12_18450 [QBN70535.1]
GH13
  EBA12_18365 [QBN69621.1]
  EBA12_01870 (TreY) [QBN67201.1]
  EBA12_00600 (TreS) [QBN67019.1]
GH15
  EBA12_21080 [QBN70001.1]
  EBA12_17035 [QBN69427.1]
GH18
  EBA12_15890 [QBN69258.1]
GH23
  EBA12_18745 [QBN69673.1]
  EBA12_12960 [QBN68823.1]
GH23+CBM50
  EBA12_08030 [QBN68081.1]
  EBA12_05400 [QBN67709.1]
GH28
  EBA12_03310 [QBN67404.1]
  EBA12_12615 [QBN68770.1]
GH29
  EBA12_15640 [QBN69219.1]
  EBA12_15885 [QBN69257.1]
GH30
  EBA12_04650 [QBN67599.1]
GH33
  EBA12_16050 [QBN69278.1]
GH35
  EBA12_13515 (fragment) [QBN68902.1]
  EBA12_13520 (fragment) [QBN68903.1]
  EBA12_16025 [QBN69274.1]
  EBA12_13525 (fragment) [QBN68904.1]
  EBA12_13510 (fragment) [QBN68901.1]
GH37
  EBA12_03025 (TreA) [QBN67362.1]
GH43
  EBA12_13470 [QBN68893.1]
  EBA12_21835 [QBN70100.1]
GH43+CBM91
  EBA12_21735 [QBN70596.1]
GH51
  EBA12_16740 [QBN70506.1]
GH67
  EBA12_21720 [QBN70086.1]
GH73
  EBA12_10750 (FlgJ) [QBN68500.1]
GH77
  EBA12_01865 (MalQ) [QBN70262.1]
GH84
  EBA12_20340 [QBN69903.1]
GH89
  EBA12_03480 [QBN67428.1]
GH92
  EBA12_16015 [QBN69273.1]
GH94
  EBA12_21530 [QBN70591.1]
GH98+CBM35
  EBA12_04150 [QBN67523.1]
GH103
  EBA12_03315 (MltB) [QBN67405.1]
  EBA12_20995 [QBN69988.1]
  EBA12_22020 [QBN70125.1]
GH104
  EBA12_09475 [QBN68304.1]
GH108
  EBA12_08600 [QBN68174.1]
GH113
  EBA12_18525 [QBN70536.1]
GH115
  EBA12_21525 [QBN70055.1]
GH121
  EBA12_13475 [QBN68894.1]
GH125
  EBA12_16010 [QBN69272.1]
GH144
  EBA12_12315 [QBN68723.1]
GH158
  EBA12_04005 [QBN67507.1]
GH186
  EBA12_21955 [QBN70600.1]
GHnc
  EBA12_01790 [QBN67189.1]
  EBA12_05635 (MltG) [QBN67745.1]
  EBA12_03320 [QBN67406.1]
GHnc+GH13
  EBA12_00605 [QBN67020.1]
GT2
  EBA12_21110 [QBN70005.1]
  EBA12_02525 [QBN67303.1]
  EBA12_20220 [QBN69888.1]
  EBA12_18540 [QBN69640.1]
  EBA12_03525 (PgaC) [QBN67435.1]
  EBA12_19565 [QBN69800.1]
  EBA12_18960 [QBN69707.1]
  EBA12_18550 [QBN69642.1]
  EBA12_03115 (MdoH) [QBN67372.1]
  EBA12_09165 [QBN68259.1]
  EBA12_15755 [QBN69234.1]
GT2+GT2
  EBA12_10645 [QBN68479.1]
GT2+GTnc
  EBA12_16160 [QBN69297.1]
GT4
  EBA12_05245 [QBN67691.1]
  EBA12_09200 [QBN68264.1]
  EBA12_18145 [QBN69588.1]
  EBA12_13725 [QBN68935.1]
  EBA12_18970 (fragment) [QBN69709.1]
  EBA12_09195 [QBN68263.1]
GT5
  EBA12_01850 (GlgA) [QBN67198.1]
GT9
  EBA12_05470 [QBN67718.1]
GT19
  EBA12_15055 [QBN69131.1]
GT20
  EBA12_17040 (OtsA) [QBN69428.1]
GT25
  EBA12_00650 [QBN67028.1]
GT26
  EBA12_13700 [QBN70458.1]
GT28
  EBA12_03930 (MurG) [QBN67493.1]
GT30
  EBA12_18130 [QBN69585.1]
GT32
  EBA12_13365 [QBN68881.1]
GT41
  EBA12_04700 [QBN67607.1]
GT51
  EBA12_15760 [QBN69235.1]
  EBA12_16155 (MrcB) [QBN69296.1]
  EBA12_17695 [QBN69522.1]
GT70
  EBA12_13710 [QBN68932.1]
GT94
  EBA12_13720 [QBN68934.1]
GT119
  EBA12_03925 (FtsW) [QBN67492.1]
  EBA12_03290 (RodA) [QBN67401.1]
GT121
  EBA12_02520 [QBN67302.1]
  EBA12_18140 [QBN69587.1]
GTnc
  EBA12_18590 [QBN69647.1]
  EBA12_03645 [QBN67448.1]
PL4
  EBA12_18440 [QBN69631.1]
CE4+GH153
  EBA12_03530 (PgaB) [QBN67436.1]
CE8
  EBA12_12605 [QBN68769.1]
CE9
  EBA12_03510 (NagA) [QBN70287.1]
CE11
  EBA12_03960 [QBN67499.1]
CE20
  EBA12_21725 [QBN70087.1]
CBM32
  EBA12_12295 [QBN68719.1]
CBM48+GH13
  EBA12_17185 (GlgX) [QBN69446.1]
  EBA12_01855 [QBN67199.1]
  EBA12_01860 (TreZ) [QBN67200.1]
  EBA12_01880 (GlgX) [QBN67203.1]
  EBA12_00595 (GlgB) [QBN70239.1]
CBM50
  EBA12_09370 [QBN68291.1]
  EBA12_02495 [QBN67298.1]